A KEGG organism pathway
Organism: Halobaculum sp. CBA1158 (Prokaryotes > Archaea > Methanobacteriota > Halobaculum)
Projected from a reference pathway through KEGG orthologs, so not all of it need apply to this organism.

## Reactions
* Succinate + Quinone => Fumarate + Hydroquinone. Quinone + Succinate <=> Hydroquinone + Fumarate (R02164, EC 1.3.5.1). Catalysed by succinate dehydrogenase flavoprotein subunit: Hbl1158_09780; succinate dehydrogenase iron-sulfur subunit: Hbl1158_09785; succinate dehydrogenase cytochrome b subunit: sdhC (Hbl1158_09795); succinate dehydrogenase membrane anchor subunit: Hbl1158_09790.
* Ubiquinone + NADH + H+ => Ubiquinol + NAD+. Ubiquinone + NADH + H+ + 4 H+ <=> Ubiquinol + NAD+ + 4 H+ (R11945, EC 7.1.1.2). Catalysed by NADH-quinone oxidoreductase subunit A: Hbl1158_12460; NADH-quinone oxidoreductase subunit B: Hbl1158_12455; NADH-quinone oxidoreductase subunit F: Hbl1158_08805; NADH-quinone oxidoreductase subunit H: Hbl1158_12445; NADH-quinone oxidoreductase subunit I: Hbl1158_12440; NADH-quinone oxidoreductase subunit J: Hbl1158_12430, Hbl1158_12435; NADH-quinone oxidoreductase subunit K: nuoK (Hbl1158_12425); NADH-quinone oxidoreductase subunit L: Hbl1158_07775, nuoL (Hbl1158_12420); NADH-quinone oxidoreductase subunit M: Hbl1158_12415; NADH-quinone oxidoreductase subunit N: Hbl1158_12410; NADH-quinone oxidoreductase subunit C/D: Hbl1158_12450.

## Other genes on the map
* Hbl1158_10585: FAD-dependent oxidoreductase [K03885; EC 1.6.5.9]
* Hbl1158_11840: FAD-dependent oxidoreductase [K03885; EC 1.6.5.9]
* cyoE (Hbl1158_13320): heme o synthase [K02257; EC 2.5.1.141]
* Hbl1158_12300: heme-copper oxidase subunit III [K02276; EC 7.1.1.9]
* Hbl1158_02505: cbb3-type cytochrome c oxidase subunit I [K02274; EC 7.1.1.9]
* coxB (Hbl1158_13315): cytochrome c oxidase subunit II [K02275; EC 7.1.1.9]
* Hbl1158_07345: COX15/CtaA family protein [K02259; EC 1.17.99.9]
* Hbl1158_05130: ATP synthase subunit A [K02117; EC 7.1.2.2, 7.2.2.1]
* Hbl1158_05135: ATP synthase subunit B [K02118]
* Hbl1158_05120: V-type ATP synthase subunit C [K02119]
* Hbl1158_05140: V-type ATP synthase subunit D [K02120]
* Hbl1158_05115: V-type ATP synthase subunit E [K02121]
* Hbl1158_05125: V-type ATP synthase subunit F [K02122]
* ahaH (Hbl1158_05100): ATP synthase archaeal subunit H [K02107]
* Hbl1158_05105: V-type ATP synthase subunit I [K02123]
* Hbl1158_05110: hypothetical protein [K02124]
* Hbl1158_02335: inorganic diphosphatase [K01507; EC 3.6.1.1]

Name of this pathway: Oxidative phosphorylation - Halobaculum sp. CBA1158
KEGG pathway hacb00190
Class: Metabolism > Energy metabolism

## Modules complete in this genome
* Succinate dehydrogenase, prokaryotes (M00149)
* Cytochrome c oxidase, prokaryotes (M00155)
* V/A-type ATPase, prokaryotes (M00159)
